Amino sugar and nucleotide sugar metabolism - Sulfurimonas lithotrophica
KEGG pathway sulg00520
Organism: Sulfurimonas lithotrophica (Prokaryotes > Bacteria > Campylobacterota > Sulfurimonas)
Projected from a reference pathway through KEGG orthologs, so not all of it need apply to this organism.
Class: Metabolism > Glycan biosynthesis and metabolism

UDP-MurNAc biosynthesis, Fru-6P => UDP-MurNAc (module M00995, complete in this genome):
1. D-Fructose 6-phosphate => D-Glucosamine 6-phosphate. L-Glutamine + D-Fructose 6-phosphate <=> L-Glutamate + D-Glucosamine 6-phosphate (R00768, EC 2.6.1.16). Catalysed by glutamine---fructose-6-phosphate transaminase (isomerizing): glmS (FJR48_03640).
2. D-Glucosamine 6-phosphate <=> alpha-D-Glucosamine 1-phosphate. alpha-D-Glucosamine 1-phosphate <=> D-Glucosamine 6-phosphate (R02060, EC 5.4.2.10). Catalysed by phosphoglucosamine mutase: FJR48_00265.
3. alpha-D-Glucosamine 1-phosphate => N-Acetyl-alpha-D-glucosamine 1-phosphate. Acetyl-CoA + alpha-D-Glucosamine 1-phosphate <=> CoA + N-Acetyl-alpha-D-glucosamine 1-phosphate (R05332, EC 2.3.1.157). Catalysed by bifunctional UDP-N-acetylglucosamine pyrophosphorylase / glucosamine-1-phosphate N-acetyltransferase: glmU (FJR48_05475).
4. N-Acetyl-alpha-D-glucosamine 1-phosphate => UDP-N-acetyl-alpha-D-glucosamine. UTP + N-Acetyl-alpha-D-glucosamine 1-phosphate <=> Diphosphate + UDP-N-acetyl-alpha-D-glucosamine (R00416, EC 2.7.7.23). Catalysed by bifunctional UDP-N-acetylglucosamine pyrophosphorylase / glucosamine-1-phosphate N-acetyltransferase: glmU.
5. UDP-N-acetyl-alpha-D-glucosamine => UDP-N-acetyl-3-(1-carboxyvinyl)-D-glucosamine. Phosphoenolpyruvate + UDP-N-acetyl-alpha-D-glucosamine <=> UDP-N-acetyl-3-(1-carboxyvinyl)-D-glucosamine + Orthophosphate (R00660, EC 2.5.1.7). Catalysed by UDP-N-acetylglucosamine 1-carboxyvinyltransferase: murA (FJR48_02300).
6. UDP-N-acetyl-3-(1-carboxyvinyl)-D-glucosamine => UDP-N-acetylmuramate. UDP-N-acetylmuramate + NAD+ <=> UDP-N-acetyl-3-(1-carboxyvinyl)-D-glucosamine + NADH + H+ (R03191, EC 1.3.1.98). Catalysed by UDP-N-acetylmuramate dehydrogenase: FJR48_00660. Alternatively: UDP-N-acetylmuramate + NADP+ <=> UDP-N-acetyl-3-(1-carboxyvinyl)-D-glucosamine + NADPH + H+ (R03192, EC 1.3.1.98). Catalysed by UDP-N-acetylmuramate dehydrogenase: FJR48_00660.

UDP-MurNAc biosynthesis, anhMurNAc => UDP-MurNAc (module M00996, partly present):
1. 1,6-Anhydro-N-acetyl-beta-muramate => N-Acetylmuramic acid 6-phosphate. ATP + 1,6-Anhydro-N-acetyl-beta-muramate + H2O <=> ADP + N-Acetylmuramic acid 6-phosphate (R12755, EC 2.7.1.170). Catalysed by anhydro-N-acetylmuramic acid kinase: FJR48_05180.
2. N-Acetylmuramic acid 6-phosphate => N-Acetylmuramate. Reaction R11785. No gene is listed for this step.
3. N-Acetylmuramate => N-Acetylmuramic acid alpha-1-phosphate. N-Acetylmuramate + ATP <=> N-Acetylmuramic acid alpha-1-phosphate + ADP (R11024, EC 2.7.1.221). Catalysed by N-acetylmuramate 1-kinase: FJR48_05185.
4. N-Acetylmuramic acid alpha-1-phosphate => UDP-N-acetylmuramate. N-Acetylmuramic acid alpha-1-phosphate + UTP <=> UDP-N-acetylmuramate + Diphosphate (R11025, EC 2.7.7.99). Catalysed by N-acetyl-alpha-D-muramate 1-phosphate uridylyltransferase: FJR48_05190.

UDP-Glc biosynthesis, Glc => UDP-Glc (module M00549, partly present):
1. alpha-D-Glucose => alpha-D-Glucose 6-phosphate. Reaction R01786 or R02189. No gene is listed for this step.
2. alpha-D-Glucose 6-phosphate <=> D-Glucose 1-phosphate. D-Glucose 1-phosphate <=> alpha-D-Glucose 6-phosphate (R00959, EC 5.4.2.2). Catalysed by phosphoglucomutase: FJR48_01215.
3. D-Glucose 1-phosphate <=> UDP-glucose. UTP + D-Glucose 1-phosphate <=> Diphosphate + UDP-glucose (R00289, EC 2.7.7.9). Catalysed by UTP--glucose-1-phosphate uridylyltransferase: galU (FJR48_03705).

Further reactions:
D-Mannose 1-phosphate <=> GDP-mannose. GTP + D-Mannose 1-phosphate <=> Diphosphate + GDP-mannose (R00885, EC 2.7.7.13). Catalysed by mannose-1-phosphate guanylyltransferase: FJR48_00915.
UDP-glucose <=> UDP-alpha-D-galactose (R00291, EC 5.1.3.2). Catalysed by UDP-glucose 4-epimerase: FJR48_00890.
N-Acetyl-D-glucosamine => N-Acetyl-alpha-D-glucosamine 1-phosphate. N-Acetyl-D-glucosamine + ATP <=> N-Acetyl-alpha-D-glucosamine 1-phosphate + ADP (R08968, EC 2.7.1.162, 2.7.1.-). Catalysed by N-acetylmuramate 1-kinase: FJR48_05185.
Chitobiose => N-Acetyl-D-glucosamine. Chitobiose + H2O <=> 2 N-Acetyl-D-glucosamine (R00022, EC 3.2.1.52). Catalysed by beta-N-acetylhexosaminidase: FJR48_05165.
alpha-D-Glucose 6-phosphate <=> beta-D-Fructose 6-phosphate (R02740, EC 5.3.1.9). Catalysed by glucose-6-phosphate isomerase: FJR48_03700.
alpha-D-Glucose 6-phosphate <=> D-Fructose 6-phosphate (R13199, EC 5.3.1.9). Catalysed by glucose-6-phosphate isomerase: FJR48_03700.
D-Glucose 1-phosphate => dTDP-glucose. dTTP + D-Glucose 1-phosphate <=> Diphosphate + dTDP-glucose (R02328, EC 2.7.7.24). Catalysed by glucose-1-phosphate thymidylyltransferase: rfbA (FJR48_02475).

Modules complete in this genome:
UDP-GlcNAc biosynthesis, prokaryotes, Fru-6P => UDP-GlcNAc (M00909)
UDP-MurNAc biosynthesis, Fru-6P => UDP-MurNAc (M00995)
